Glycerolipid metabolism in Hirondellea gigas

Class: Lipid metabolism. Proteins placed by automatic annotation (unreviewed entries).

Other members. Genes: A0A2P2HZI8, A0A2P2I0I6, A0A6A7FS76
